ALDH6A1: predicted functional interactions
Reactome functional interaction network. Organism: Homo sapiens.

ALDH6A1 has a predicted functional interaction (classifier score) with HIBADH (0.96), HIBCH (0.96).